Organism: Glycine max
Source: MapMan bin assignment (MapMan store resource 533)

CER1-CER3 complex (25):
LOC100790115 LOC100500611 LOC100788796 LOC100813113 LOC100818557 LOC100500069 LOC100805835 LOC100306380 LOC113001935 LOC100816447 LOC100809584 LOC100500537 LOC100785360 LOC100305546 LOC100812559 glyma.04g044300 CB5-A2 LOC100798640 LOC100784114 LOC100305929 LOC100306652 LOC100815846 glyma.03g101800 LOC100818020 LOC100805390

MapMan bin: Cell wall organisation > cutin and suberin > cuticular lipid formation > alkane-forming pathway
Identifier: 21.9.1.7
Parent bin: Cell wall organisation > cutin and suberin > cuticular lipid formation
Child terms with annotated genes: Cell wall organisation > cutin and suberin > cuticular lipid formation > alkane-forming pathway > CER1-CER3 alkane-forming complex (25)
